# Secondary metabolism > terpenoids > cycloartenol biosynthesis > cycloartenol synthase

Organism: Carica papaya
Source: MapMan bin assignment (PLAZA 5.0)

Genes assigned to this bin (2):
- Cpa.g.sc91.47
- Cpa.g.sc91.50

Identifier: 9.1.5.3
Parent bin: Secondary metabolism > terpenoids > cycloartenol biosynthesis
